Alternate Carbon Metabolism in Coprothermobacter platensis DSM 11748
Subsystem of EMBL GEMs Coprothermobacter platensis DSM 11748, a genome-scale metabolic model of Coprothermobacter platensis DSM 11748. It holds 72 reactions and 39 genes.
The model file names no subsystems; reactions are grouped by the subsystem or pathway that their identifiers have in BiGG, VMH, KEGG or MetaCyc, so a group may be only a fragment of its pathway.

- (S)-Propane-1,2-diol [extracellular space] <-> (S)-Propane-1,2-diol [cytosol]. S-Propane-1,2-diol facilitated transport, no gene assigned.
- H+ + L-Lactaldehyde + NADH <-> (S)-Propane-1,2-diol + NAD+ in the cytosol. Lacaldehyde reductase (S-propane-1,2-diol forming) (EC 1.1.1.77), encoded by WP_018963326.1.
- N-acetylmuramate 6-phosphate + H2O -> N-Acetyl-D-glucosamine 6-phosphate + D-Lactate in the cytosol. N-acetylmuramate 6-phosphate hydrolase (EC 4.2.1.126), no gene assigned.
- N-Acetyl-D-glucosamine 6-phosphate + H2O -> Acetate + D-Glucosamine 6-phosphate in the cytosol. N-acetylglucosamine-6-phosphate deacetylase (EC 3.5.1.25), encoded by WP_018963666.1.
- D-Glucosamine 6-phosphate + H2O -> D-Fructose 6-phosphate + Ammonium in the cytosol. Glucosamine-6-phosphate deaminase (EC 3.5.99.6), encoded by WP_018963752.1.
- D-Fructose 6-phosphate + H2O -> D-Fructose + Phosphate in the cytosol. D-fructose 6-phosphate phosphatase, encoded by WP_018962583.1.
- ATP + D-Fructose -> ADP + D-Fructose 6-phosphate + H+ in the cytosol. Hexokinase (D-fructose:ATP) (EC 2.7.1.4), no gene assigned.
- N-Acetyl-D-mannosamine 6-phosphate <-> N-Acetyl-D-glucosamine 6-phosphate in the cytosol. N-acetylmannosamine 6-phosphate epimerase (EC 5.1.3.9), encoded by WP_018963663.1.
- N-Acetylneuraminate -> N-Acetyl-D-mannosamine + Pyruvate in the cytosol. N-Acetylneuraminate lyase (EC 4.1.3.3), encoded by WP_018963441.1.
- N-Acetyl-D-mannosamine + ATP -> N-Acetyl-D-mannosamine 6-phosphate + ADP + H+ in the cytosol. N-acetyl-D-mannosamine kinase (EC 2.7.1.60), no gene assigned.
- 2-Dehydro-3-deoxy-D-galactonate 6-phosphate <-> Glyceraldehyde 3-phosphate + Pyruvate in the cytosol. 2-dehydro-3-deoxy-6-phosphogalactonate aldolase (EC 4.1.2.55), no gene assigned.
- D-Tagatose 1,6-biphosphate <-> Dihydroxyacetone phosphate + Glyceraldehyde 3-phosphate in the cytosol. Tagatose-bisphosphate aldolase (EC 4.1.2.40), no gene assigned.
- Methanol + NAD+ <-> Formaldehyde + H+ + NADH in the cytosol. Alcohol dehydrogenase (methanol) (EC 1.1.1.244), encoded by WP_018963326.1.
- D-Glyceraldehyde + H+ + NADH <-> Glycerol + NAD+ in the cytosol. Alcohol dehydrogenase (glycerol) (EC 1.1.1.72), encoded by WP_018962972.1 and WP_018963326.1.
- Glycerol + NAD+ -> Dihydroxyacetone + H+ + NADH in the cytosol. Glycerol dehydrogenase (EC 1.1.1.6), encoded by WP_040363470.1.
- ATP + Glycerol -> ADP + Glycerol 3-phosphate + H+ in the cytosol. Glycerol kinase (EC 2.7.1.30), encoded by WP_018962613.1.
- Glycerol 3-phosphate + H2O -> Glycerol + Phosphate in the cytosol. Glycerol-3-phosphatase (EC 3.1.3.21), encoded by WP_018962583.1 or WP_018963572.1.
- NAD+ + Butanol <-> Butanal + H+ + NADH in the cytosol. Alcohol dehydrogenase (butanol) (EC 1.1.1, 1.1.1.-), encoded by WP_018963326.1.
- Allantoate + 2 H+ + 2 H2O -> CO2 + 2 Ammonium + (-)-Ureidoglycolate in the cytosol. Allantoate amidohydrolase (EC 3.5.3.9), no gene assigned.
- D-Altronate -> 2-Dehydro-3-deoxy-D-gluconate + H2O in the cytosol. Altronate hydrolase (EC 4.2.1.7), encoded by WP_018963687.1.
- D Arabinose <-> D-Ribulose in the cytosol. L-fucose isomerase (EC 5.3.1.3), encoded by WP_018963363.1.
- L-ascorbate-6-phosphate + H2O -> 3-keto-L-gulonate-6-phosphate + H+ in the cytosol. L-ascorbate 6-phosphate lactonase (EC 3.1.1.-), no gene assigned.
- 3-keto-L-gulonate-6-phosphate + H+ -> CO2 + L-Xylulose 5-phosphate in the cytosol. 3-keto-L-gulonate 6-phosphate decarboxylase (EC 4.1.1.85), no gene assigned.
- L-Xylulose 5-phosphate -> L-Ribulose 5-phosphate in the cytosol. L-xylulose 5-phosphate 3-epimerase (EC 5.1.3.22), encoded by WP_018963856.1.
- L-Ribulose 5-phosphate <-> D-Xylulose 5-phosphate in the cytosol. L-ribulose-phosphate 4-epimerase (EC 5.1.3.4), encoded by WP_018963856.1.
- H2O + Cyclic diguanosine monophosphate -> H+ + 5-Phosphoguanylyl(3->5)guanosine in the cytosol. 3,5-cyclic-nucleotide phosphodiesterase, encoded by WP_018963409.1 or WP_018963488.1 or WP_018963597.1.
- Diacetylchitobiose-6-phosphate + H2O -> N-Acetyl-D-glucosamine + N-Acetyl-D-glucosamine 6-phosphate in the cytosol. Diacetylchitobiose-6-phosphate hydrolase, no gene assigned.
- 2,4-Dihydroxyhept-2-enedioate -> Pyruvate + Succinic semialdehyde in the cytosol. 2,4-dihydroxyhept-2-ene-1,7-dioic acid aldolase (EC 4.1.2.52), no gene assigned.
- ATP + D-Fructose 1-phosphate -> ADP + D-Fructose 1,6-bisphosphate + H+ in the cytosol. Fructose-1-phosphate kinase (EC 2.7.1.56), encoded by WP_018962567.1 or WP_018963017.1.
- Psicoselysine <-> Fructoselysine in the cytosol. Fructoselysine 3-epimerase, no gene assigned.
- ATP + Fructoselysine -> ADP + Fructoselysine Phosphate + H+ in the cytosol. Fructoselysine Kinase, no gene assigned.
- Fructoselysine Phosphate + H2O <-> D-Glucose 6-phosphate + L-Lysine in the cytosol. Fructoselysine phosphate deglycase, no gene assigned.
- D-Glucose 1-phosphate <-> D-Glucose 6-phosphate in the cytosol. Phosphoglucomutase (EC 5.4.2.5), encoded by WP_018963351.1.
- D-Galactarate -> 5-Dehydro-4-deoxy-D-glucarate + H2O in the cytosol. Galactarate dehydratase (EC 4.2.1.42), encoded by WP_018963687.1.
- 5-Dehydro-4-deoxy-D-glucarate -> 2-Hydroxy-3-oxopropanoate + Pyruvate in the cytosol. 5-dehydro-4-deoxyglucarate aldolase (EC 4.1.2.20), no gene assigned.
- Hydroxypyruvate <-> 2-Hydroxy-3-oxopropanoate in the cytosol. Hydroxypyruvate isomerase (EC 5.3.1.22), no gene assigned.
- D-Galactonate -> 2-Dehydro-3-deoxy-D-galactonate + H2O in the cytosol. Galactonate dehydratase (EC 4.2.1.6), encoded by WP_018963688.1.
- 2-Dehydro-3-deoxy-D-galactonate + ATP -> 2-Dehydro-3-deoxy-D-galactonate 6-phosphate + ADP + H+ in the cytosol. 2-dehydro-3-deoxygalactonokinase (EC 2.7.1.58), no gene assigned.
- H2O + Melibiose -> D-Galactose + D-Glucose in the cytosol. A-galactosidase (melibiose) (EC 3.2.1.22), encoded by WP_018963837.1.
- ATP + D-Galactose <-> ADP + Alpha-D-Galactose 1-phosphate + H+ in the cytosol. Galactokinase (EC 2.7.1.6), no gene assigned.
- Alpha-D-Galactose 1-phosphate + UDPglucose <-> D-Glucose 1-phosphate + UDPgalactose in the cytosol. UDPglucose--hexose-1-phosphate uridylyltransferase (EC 2.7.7.12), encoded by WP_018963554.1.
- Maltoheptaose + Phosphate <-> D-Glucose 1-phosphate + Maltohexaose in the cytosol. Maltodextrin phosphorylase (maltoheptaose) (EC 2.4.1.1), no gene assigned.
- Maltose + Maltohexaose -> D-Glucose + Maltoheptaose in the cytosol. Amylomaltase (maltohexaose) (EC 2.4.1.25), no gene assigned.
- H2O + Maltoheptaose -> D-Glucose + Maltohexaose in the cytosol. Maltodextrin glucosidase (maltoheptaose) (EC 3.2.1.20), encoded by WP_018963837.1.
- H2O + Maltohexaose -> D-Glucose + Maltopentaose in the cytosol. Maltodextrin glucosidase (maltohexaose) (EC 3.2.1.20), encoded by WP_018963837.1.
- H2O + Maltopentaose -> D-Glucose + Maltotetraose in the cytosol. Maltodextrin glucosidase (maltopentaose) (EC 3.2.1.74), encoded by WP_018963837.1.
- H2O + Maltotetraose -> D-Glucose + Maltotriose in the cytosol. Maltodextrin glucosidase (maltotetraose), encoded by WP_018963837.1.
- H2O + Maltotriose -> D-Glucose + Maltose in the cytosol. Maltodextrin glucosidase (maltotriose) (EC 3.2.1.20), encoded by WP_018963837.1.
- UDPglucose <-> UDPgalactose in the cytosol. UDPglucose 4-epimerase (EC 5.1.3.2), encoded by WP_018962779.1 or WP_018963579.1.
- Galactitol 1-phosphate + NAD+ <-> H+ + NADH + D-Tagatose 6-phosphate in the cytosol. Galactitol-1-phosphate dehydrogenase (EC 1.1.1.251, 1.1.1.), no gene assigned.
- ATP + D-Tagatose 6-phosphate -> ADP + H+ + D-Tagatose 1,6-biphosphate in the cytosol. Phosphofructokinase (EC 2.7.1.56), encoded by WP_018962996.1 or WP_018963164.1 or WP_018963165.1.
- D-Galacturonate <-> D-Tagaturonate in the cytosol. Glucuronate isomerase (D-galacturonate) (EC 5.3.1.12), no gene assigned.
- D-Altronate + NAD+ <-> H+ + NADH + D-Tagaturonate in the cytosol. Tagaturonate reductase (EC 1.1.1.58), no gene assigned.
- H+ + Hydroxypyruvate + NADH -> (R)-Glycerate + NAD+ in the cytosol. Hydroxypyruvate reductase (NADH) (EC 1.1.1.81), encoded by WP_018963450.1.
- Myo-Inositol + NADP+ <-> H+ + NADPH + 2-Inosose in the cytosol. Ketoinositol reductase, encoded by WP_018963670.1 or WP_018963728.1.
- Succinyl-CoA -> (R)-Methylmalonyl-CoA in the cytosol. Methylmalonyl-CoA mutase (EC 5.4.99.2), encoded by WP_018963211.1 and WP_018963212.1.
- (R)-Methylmalonyl-CoA <-> (S)-Methylmalonyl-CoA in the cytosol. Methylmalonyl-CoA epimerase (EC 5.1.99.1), encoded by WP_018963209.1.
- H+ + (S)-Methylmalonyl-CoA -> CO2 + Propanoyl-CoA in the cytosol. Methylmalonyl-CoA decarboxylase (EC 4.1.1.9), no gene assigned.
- 2-Oxobutanoate + CoA + Ferredoxin (oxidized form 4:2) <-> CO2 + H+ + Propanoyl-CoA + Ferredoxin (reduced form 4:2) in the cytosol. Pyruvate synthase, no gene assigned.
- 3-Methyl-2-oxobutanoate + CoA + Ferredoxin (oxidized form 4:2) <-> CO2 + H+ + Isobutyryl-CoA + Ferredoxin (reduced form 4:2) in the cytosol. 3-methyl-2-oxobutanoate dehydrogenase (ferredoxin), no gene assigned.
- Phosphate + Propanoyl-CoA -> CoA + Propanoyl phosphate in the cytosol. Phosphate acetyltransferase (EC 2.3.1.8), no gene assigned.
- ADP + Propanoyl phosphate <-> ATP + Propionate (n-C3:0) in the cytosol. Propionate kinase (EC 2.7.2.15), encoded by WP_018962836.1.
- ATP + CoA + Propionate (n-C3:0) -> ADP + Phosphate + Propanoyl-CoA in the cytosol. Acetate-CoA ligase (ADP-forming) (EC 6.2.1.13), no gene assigned.
- D-Mannose 1-phosphate <-> D-Mannose 6-phosphate in the cytosol. Phosphomannomutase (EC 5.4.2.8), encoded by WP_018962506.1 or WP_018963351.1.
- H2O + D-Mannose 6-phosphate -> D-Mannose + Phosphate in the cytosol. Mannose 6-phosphate phosphatase, encoded by WP_018962583.1.
- ATP + D-Mannose -> ADP + H+ + D-Mannose 6-phosphate in the cytosol. Hexokinase (D-mannose:ATP) (EC 2.7.1.7), no gene assigned.
- Alpha-D-Ribose 1-phosphate <-> Alpha-D-Ribose 5-phosphate in the cytosol. Phosphopentomutase (EC 5.4.2, 5.4.2.2, 5.4.2.7), encoded by WP_018963115.1 or WP_018963818.1.
- H2O + Alpha-D-Ribose 5-phosphate -> Phosphate + D-Ribose in the cytosol. Ribose 5-phosphate phosphatase, encoded by WP_018962583.1.
- ATP + D-Ribose -> ADP + H+ + Alpha-D-Ribose 5-phosphate in the cytosol. Ribokinase (EC 2.7.1.15), no gene assigned.
- 2-Deoxy-D-ribose 1-phosphate <-> 2-Deoxy-D-ribose 5-phosphate in the cytosol. Phosphopentomutase 2 (deoxyribose) (EC 5.4.2.7), encoded by WP_018963115.1.
- 2-Deoxy-D-ribose 5-phosphate -> Acetaldehyde + Glyceraldehyde 3-phosphate in the cytosol. Deoxyribose-phosphate aldolase (EC 4.1.2.4), encoded by WP_018962829.1.
- Acetaldehyde + H2O + NAD+ -> Acetate + 2 H+ + NADH in the cytosol. Aldehyde dehydrogenase (acetaldehyde, NAD) (EC 1.2.1.5), encoded by WP_018963629.1.